Organism: Nocardioides luteus. Proteins placed by automatic annotation (unreviewed entries).

Sub-pathway: L-threonine from L-aspartate
Step 1 of 5: aspartate kinase (EC 2.7.2.4). Genes: UG56_018265 (A0A1J4N195)
  L-aspartate + ATP = 4-phospho-L-aspartate + ADP [RHEA:23776]
Step 2 of 5: aspartate-semialdehyde dehydrogenase (EC 1.2.1.11). Genes: asd (UG56_018260, A0A1J4N189)
  L-aspartate 4-semialdehyde + phosphate + NADP(+) = 4-phospho-L-aspartate + NADPH + H(+) [RHEA:24284]
Step 3 of 5: homoserine dehydrogenase (EC 1.1.1.3). Genes: UG56_022325 (A0A1J4MZ30)
  L-homoserine + NAD(+) = L-aspartate 4-semialdehyde + NADH + H(+) [RHEA:15757]
  L-homoserine + NADP(+) = L-aspartate 4-semialdehyde + NADPH + H(+) [RHEA:15761]
Step 4 of 5: homoserine kinase (EC 2.7.1.39). Genes: thrB (UG56_022335, A0A1J4MYW3)
  L-homoserine + ATP = O-phospho-L-homoserine + ADP + H(+) [RHEA:13985]
Step 5 of 5: threonine synthase (EC 4.2.3.1). Genes: UG56_022330 (A0A1J4MYU8)
  O-phospho-L-homoserine + H2O = L-threonine + phosphate [RHEA:10840]

Pathway: L-threonine biosynthesis (amino-acid biosynthesis) in Nocardioides luteus.
